# Protein export - Weissella tructae WS08
KEGG pathway wce03060
Organism: Weissella tructae WS08 (Prokaryotes > Bacteria > Bacilli > Weissella)
Derived from the reference map by orthology, which does not show that the pathway is active here.
Only part of this genome's gene assignments is listed here.
Class: Genetic Information Processing > Folding, sorting and degradation

[Genes]
- WS08_1011: Protein translocase subunit SecA [K03070; EC 7.4.2.8]
- WS08_1058: preprotein translocase subunit SecE [K03073]
- WS08_0198: preprotein translocase subunit SecG [K03075]
- WS08_1077: preprotein translocase subunit SecY [K03076]
- WS08_1268: Signal peptidase I [K03100; EC 3.4.21.89]
- WS08_0337: Signal recognition particle protein [K03106; EC 3.6.5.4]
- WS08_0335: fused signal recognition particle receptor [K03110]
- WS08_0398: preprotein translocase subunit YajC [K03210]
- WS08_0634: YidC protein [K03217]
- WS08_1269: Membrane protein insertase YidC [K03217]
